Protein homeostasis > ubiquitin-proteasome system > membrane-associated protein degradation > chloroplast-associated protein degradation (CHLORAD) > E3 ubiquitin protein ligase (SP1)
Pisum sativum, MapMan bin assignment (PLAZA 5.0)

Identifier: 19.2.4.3.1
Parent bin: Protein homeostasis > ubiquitin-proteasome system > membrane-associated protein degradation > chloroplast-associated protein degradation (CHLORAD)

Genes assigned to this bin (1):
- Psat6g168920
